Clusters of the STRING functional association network
Organism: Faucicola osloensis

Horizontal gene transfer, and Subunit ChlI of Mg-chelatase: AME00892.1, AME00956.1, tsaC, dprA, AME01606.1
Mixed, incl. RNA capping, and DNA integration: AME01282.1, AME02301.1, AME01283.1, AME01284.1, xerD
Mixed, incl. DNA topoisomerase type II (double strand cut, ATP-hydrolyzing) activity, and Enzyme inhibitor activity: AME00438.1, AME00439.1, gyrA, yacG, parC, AME01247.1, AME01248.1, AME01249.1, AME01250.1, parE, gyrB, AME01879.1
DNA topoisomerase, type IIA-like domain superfamily: gyrA, yacG, parC, parE, gyrB
Amino-acid biosynthesis: trpC, trpD, AME00385.1, argJ, hisZ, aroQ, AME00567.1, hisC, aroA, dapE, argD, dapD, AME00793.1, argC, proB, aroC, argF, hisC-2, AME00970.1, dapF, lysA, proA, hisD, hisG, proC, dapC, hisI, argA, hisH, hisB, dapB, hisA, argH, hisF, aroE, dapA, argG, AME01865.1, AME01866.1, argE, trpF, trpB, trpA, aroK, aroB, argB, AME02051.1, asd
Phenylalanine, tyrosine and tryptophan biosynthesis, and Histidine metabolic process: trpC, trpD, AME00385.1, hisZ, aroQ, AME00567.1, hisC, aroA, aroC, hisC-2, AME00970.1, hisD, hisG, hisI, hisH, hisB, hisA, hisF, aroE, AME01865.1, AME01866.1, trpF, trpB, trpA, aroK, aroB, AME02051.1
Aromatic amino acid family metabolic process: trpC, trpD, AME00385.1, aroQ, AME00567.1, aroA, aroC, AME00970.1, aroE, AME01865.1, AME01866.1, trpF, trpB, trpA, aroK, aroB
Anthranilate synthase activity, and ADC synthase: trpD, AME00385.1, AME00970.1, AME01865.1, AME01866.1
Chorismate biosynthetic process: aroQ, AME00567.1, aroA, aroC, aroE, aroK, aroB
Histidine metabolic process: hisZ, hisC, hisC-2, hisD, hisG, hisI, hisH, hisB, hisA, hisF, AME02051.1
Histidine metabolism: hisZ, hisG, hisI, hisH, hisA, hisF
Glutamine family amino acid biosynthetic process, and Lysine biosynthetic process: argJ, dapE, argD, dapD, AME00793.1, argC, proB, argF, dapF, lysA, proA, proC, dapC, argA, dapB, argH, dapA, argG, argE, argB, asd
Glutamine family amino acid biosynthetic process: argJ, argD, argC, proB, argF, proA, proC, argA, argH, argG, argE, argB
Arginine biosynthesis: argJ, argD, argC, argA, argB
Lysine biosynthetic process: AME00793.1, dapF, lysA, dapB, dapA, asd
Valine, leucine and isoleucine biosynthesis, and Cysteine and methionine metabolism: ahcY, leuA, ilvA, ilvE, AME00470.1, AME00471.1, ilvC, cysS, AME00605.1, cysE, cysK, metK, ilvD, serC, leuC, leuD1, leuB, metZ, AME01110.1, AME01269.1, AME01449.1, AME01474.1, AME01518.1, AME01586.1, AME01644.1, thrB, serB, AME01903.1, pdxB, AME02150.1
Cysteine and methionine metabolism, and Threonine biosynthesis: ahcY, cysS, AME00605.1, cysE, cysK, metK, serC, metZ, AME01110.1, AME01269.1, AME01449.1, AME01474.1, AME01644.1, thrB, serB, pdxB, AME02150.1
Cysteine and methionine metabolism: ahcY, cysS, AME00605.1, cysE, cysK, metK, metZ, AME01110.1, AME01269.1, AME01644.1, thrB, AME02150.1
Transsulfuration, and Threonine biosynthesis: ahcY, metZ, AME01110.1, AME01269.1, thrB
L-serine biosynthetic process, and Ammonia-lyase activity: serC, AME01449.1, AME01474.1, serB, pdxB
Valine, leucine and isoleucine biosynthesis: leuA, ilvA, ilvE, AME00470.1, AME00471.1, ilvC, ilvD, leuC, leuD1, leuB, AME01518.1, AME01586.1, AME01903.1
C5-Branched dibasic acid metabolism: AME00470.1, AME00471.1, ilvC, leuC, leuD1, leuB
Valine, leucine and isoleucine biosynthesis: leuA, ilvE, ilvD, AME01518.1, AME01903.1
Nucleoside monophosphate metabolic process, and One carbon pool by folate: dcd, metF, purH, pyrB, AME02197.1, purA, guaB, purD, pyrD, AME00540.1, purF, AME00565.1, hpt, adk, AME00755.1, AME00758.1, AME00774.1, AME00799.1, folD, purU, gcvT, gcvH, gcvP, purM, purN, AME02288.1, purK, pyrE, glyA, rdgB, purL, guaA, fmt, AME01585.1, AME01740.1, thyA, tmk, purC, carB, carA, purE, pyrG, ndk, AME02379.1, dut, pyrF, gmk
Ribonucleoside monophosphate metabolic process, and One carbon pool by folate: metF, purH, pyrB, AME02197.1, purA, guaB, purD, pyrD, AME00540.1, purF, AME00565.1, hpt, AME00755.1, AME00758.1, folD, purU, gcvT, gcvH, gcvP, purM, purN, AME02288.1, purK, pyrE, glyA, purL, guaA, fmt, AME01585.1, AME01740.1, thyA, purC, carB, carA, purE, AME02379.1, pyrF, gmk
Ribonucleoside monophosphate metabolic process: purH, pyrB, AME02197.1, purA, guaB, purD, pyrD, AME00540.1, purF, AME00565.1, hpt, AME00755.1, AME00758.1, purM, purN, purK, pyrE, purL, guaA, purC, carB, carA, purE, pyrF, gmk
Purine nucleoside monophosphate metabolic process: purH, purA, guaB, purD, AME00540.1, purF, AME00565.1, hpt, AME00755.1, purM, purN, purK, purL, guaA, purC, purE, gmk
De novo IMP biosynthetic process: purH, purD, AME00540.1, purF, AME00755.1, purM, purN, purK, purL, purC, purE
De novo IMP biosynthetic process: purH, purD, purF, purM, purN, purL
GMP metabolic process, and AMP metabolic process: purA, guaB, AME00565.1, hpt, guaA, gmk
De novo UMP biosynthetic process: pyrB, AME02197.1, pyrD, pyrE, carB, carA, pyrF
One carbon pool by folate, and Glycine cleavage complex: metF, folD, purU, gcvT, gcvH, gcvP, AME02288.1, glyA, AME01740.1, thyA, AME02379.1
Glycine metabolic process, and Cobalamin binding: metF, gcvT, gcvH, gcvP, AME02288.1, glyA
Nucleotide metabolism, and Ribonucleoside-diphosphate reductase complex: adk, AME00774.1, AME00799.1, rdgB, tmk, ndk, dut
Riboflavin metabolism, and Folate biosynthesis: folB, folE, queC, queE, AME00756.1, ribF, suhB, ribA, ribB, nrdR, ribD, AME01582.1, folK, ribH, nusB, folP, queF, AME02100.1
Riboflavin metabolism, and Transcription antitermination: AME00756.1, ribF, suhB, ribA, ribB, nrdR, ribD, AME01582.1, ribH, nusB
Riboflavin metabolic process: ribA, ribB, ribD, AME01582.1, ribH
Ribosome: rpsT, rpsF, rpsR, rplI, rpsL, rpsG, fusA, tuf, rplQ, rpsD, rpsK, rpsM, rpmJ, rplO, rpmD, rpsE, rplR, rplF, rpsH, rpsN, rplE, rplX, rplN, rpsQ, rpmC, rplP, rpsC, rplV, rpsS, rplB, rplW, rplD, rplC, rpsJ, rpsU, efp, rpmF, rpsB, infB, rplT, rpmI, rpmE2, rplY, rpmH, rpsP, rplS, rpsO, rpmB, rpmG, rplK, rplA, rplJ, rplL, AME02002.1, rplU, rpmA, prfB, rpsI, rplM, infA
Queuosine metabolic process: folE, queC, queE, queF, AME02100.1
Carbon metabolism: rpiA, AME02192.1, ppc, fbp, prpF, tkt, pgk, AME00518.1, AME00524.1, AME00566.1, aceE, aceF, AME00585.1, AME00586.1, acnB, gpmI, prpB, AME00767.1, acnD, AME00801.1, AME00816.1, ackA, AME00989.1, mdh, AME01055.1, pgi, sucD, sucC, lpdA, AME01300.1, AME01301.1, sdhB, AME01303.1, sdhD, sdhC, gltA, tpiA, prs, AME01620.1, AME01637.1, fumC, acs, glcB, eno, AME01877.1, AME01941.1, AME01942.1, AME02013.1, AME02023.1, AME02390.1, gabD
